Neurotrophin signaling pathway - Moschus berezovskii (Chinese forest musk deer)
KEGG pathway mbez04722
Organism: Moschus berezovskii (Chinese forest musk deer) (Eukaryotes > Animals > Mammals > Artiodactyla)
Derived from the reference map by orthology, which does not show that the pathway is active here.
Class: Organismal Systems > Nervous system

Neurotrophins are a family of trophic factors involved in differentiation and survival of neural cells. The neurotrophin family consists of nerve growth factor (NGF), brain derived neurotrophic factor (BDNF), neurotrophin 3 (NT-3), and neurotrophin 4 (NT-4). Neurotrophins exert their functions through engagement of Trk tyrosine kinase receptors or p75 neurotrophin receptor (p75NTR). Neurotrophin/Trk signaling is regulated by connecting a variety of intracellular signaling cascades, which include MAPK pathway, PI-3 kinase pathway, and PLC pathway, transmitting positive signals like enhanced survival and growth. On the other hand, p75NTR transmits both positive and nagative signals. These signals play an important role for neural development and additional higher-order activities such as learning and memory.

Interactions and regulation (reference wiring, genes placed by orthology)
* Key: -> activation, -| inhibition, => induced expression, =| repressed expression, --- binding, -+- dissociation, ..> indirect effect, -/- lost interaction, ... state change.
* NGF -> NTRK1; NGFR (binding/association)
* NTRK1 -> KIDINS220; SH2B2; SH2B3/SH2B1; SHC1 group (SHC1, SHC2, SHC3, SHC4); IRS1 (phosphorylation)
* NTRK1 -> FRS2; PLCG1/PLCG2
* NTRK1 --- GRB2; ABL1; MATK
* FRS2 --- CRK/CRKL
* CRK/CRKL --- RAPGEF1
* RAPGEF1 -> RAP1A/RAP1B/129541434 [RAP1A]
* RAP1A/RAP1B/129541434 [RAP1A] -> BRAF
* BRAF -> MAP2K1/MAP2K2
* MAP2K1/MAP2K2 -> MAPK1/MAPK3 (phosphorylation)
* MAPK1/MAPK3 -> RPS6KA3 group (RPS6KA3, RPS6KA1, RPS6KA2, RPS6KA6, 129561149 [RPS6KA]); RPS6KA5 (phosphorylation)
* MAPK1/MAPK3 -| HRAS/KRAS/NRAS (phosphorylation)
* HRAS/KRAS/NRAS -> RAF1/BRAF; PIK3R3 group (PIK3R3, PIK3R1, PIK3R2, PIK3CB, PIK3CD)
* HRAS/KRAS/NRAS -> MAP3K3 (indirect effect)
* HRAS/KRAS/NRAS -> MAPK12 group (MAPK12, MAPK11, MAPK13, MAPK14, 129545108 [P38]) (phosphorylation, indirect effect)
* MAP3K3 -> MAP2K5 (phosphorylation)
* MAP2K5 -> MAPK7 (phosphorylation)
* MAPK7 -> RPS6KA3 group (phosphorylation)
* RPS6KA3 group -> ATF4/129540547 [ATF4] (phosphorylation)
* RPS6KA3 group -| HRAS/KRAS/NRAS (phosphorylation)
* ATF4/129540547 [ATF4] => BCL2
* RAF1/BRAF -> MAP2K1/MAP2K2 (phosphorylation)
* MAPK12 group -> MAPKAPK2 (phosphorylation)
* MAPKAPK2 -> ATF4/129540547 [ATF4]
* PIK3R3 group -> AKT2/AKT1/AKT3; PDPK1 via Phosphatidylinositol-3,4,5-trisphosphate
* PDPK1 -> AKT2/AKT1/AKT3
* AKT2/AKT1/AKT3 -> NFKBIB/NFKBIA/NFKBIE (phosphorylation, indirect effect)
* AKT2/AKT1/AKT3 -| FOXO3; BAD; GSK3B (phosphorylation)
* FOXO3 => FASLG
* NFKBIB/NFKBIA/NFKBIE -+- NFKB1/RELA
* RPS6KA5 -> ATF4/129540547 [ATF4] (phosphorylation)
* KIDINS220 --- CRK/CRKL
* SH2B3/SH2B1 --- GRB2
* GRB2 --- SOS1/SOS2; PTPN11/129551400 [PTPN11]
* PTPN11/129551400 [PTPN11] --- PIK3R3 group
* SOS1/SOS2 -> HRAS/KRAS/NRAS
* SH2B2 --- GRB2
* IRS1 -> PIK3R3 group
* SHC1 group --- GAB1; GRB2
* GAB1 --- PIK3R3 group
* PLCG1/PLCG2 -> PRKCD via Diacylglycerol
* PLCG1/PLCG2 -> CALM2 group (CALM2, CALM3, CALML6, CALM1, CALML4, 129550549 [CALM], 129551800 [CALM], 129554732 [CALM], 129555444 [CALM], 129562351 [CALM], 129563274 [CALM], 129563997 [CALM], 129564337 [CALM]) via Calcium cation
* CALM2 group -> CAMK2B group (CAMK2B, CAMK2G, CAMK2A, CAMK2D, CAMK4)
* CAMK2B group -> ATF4/129540547 [ATF4] (indirect effect)
* PRKCD -> MAP2K1/MAP2K2
* NGFR --- ARHGDIB/ARHGDIA/ARHGDIG; PRDM4; MAGED1; TRAF6; ZNF274; RIPK2; IRAK1 group (IRAK1, IRAK2, IRAK3, IRAK4); SORT1
* NGFR -| RHOA/129539448 [RHOA]
* NGFR -> CDC42; RAC1/129539810 [RAC1]/129554914 [RAC1]; BEX3
* NGFR -| PIK3R3 group via N-Acylsphingosine
* ARHGDIB/ARHGDIA/ARHGDIG -> RHOA/129539448 [RHOA]
* TRAF6 ubiquitinates ZNF274
* TRAF6 -> MAPK8/MAPK9/MAPK10
* MAPK8/MAPK9/MAPK10 -> JUN; TP53
* TP53 -> BAX
* BEX3 --- YWHAE
* RAC1/129539810 [RAC1]/129554914 [RAC1] -> MAP3K1; MAP3K5
* MAP3K5 -> MAP2K7
* MAP2K7 -> MAPK8/MAPK9/MAPK10
* MAP3K1 -> MAP2K7
* CDC42 -> MAP3K1; MAP3K5
* BDNF -> NTRK2; NGFR (binding/association)
* NTRK2 -> SH2B2; SH2B3/SH2B1; SHC1 group; IRS1 (phosphorylation)
* NTRK2 --- GRB2; ABL1; MATK
* NTRK2 -> PLCG1/PLCG2
* NTF4 -> NTRK2; NGFR (binding/association)
* NTF3 -> NTRK1; NTRK2; NTRK3; NGFR (binding/association)
* NTRK3 -> SH2B2; SH2B3/SH2B1; SHC1 group; IRS1 (phosphorylation)
* NTRK3 --- GRB2; ABL1; MATK
* NTRK3 -> PLCG1/PLCG2
* TP73 -| TP53
* the complex of IRAK1 group + TRAF6 -> IKBKB (indirect effect)
* IKBKB phosphorylates NFKBIB/NFKBIA/NFKBIE

Genes
* PIK3CB (129547146): phosphatidylinositol 4,5-bisphosphate 3-kinase catalytic subunit beta isoform isoform X1 [K00922; EC 2.7.1.153]
* PIK3CD (129551508): phosphatidylinositol 4,5-bisphosphate 3-kinase catalytic subunit delta isoform isoform X1 [K00922; EC 2.7.1.153]
* PLCG1 (129563552): 1-phosphatidylinositol 4,5-bisphosphate phosphodiesterase gamma-1 isoform X1 [K01116; EC 3.1.4.11]
* BAD (129548816): bcl2-associated agonist of cell death [K02158]
* BAX (129546572): apoptosis regulator BAX isoform X1 [K02159]
* BCL2 (129549902): apoptosis regulator Bcl-2 isoform X1 [K02161]
* CALM2 (129539293): calmodulin-2 isoform X1 [K02183]
* CALM3 (129546635): calmodulin-3 [K02183]
* 129550549: calmodulin-1-like [K02183]
* CALML6 (129550970): LOW QUALITY PROTEIN: calmodulin-like protein 6 [K02183]
* 129551800: calmodulin-1-like [K02183]
* 129554732: uncharacterized protein LOC129554732 [K02183]
* 129555444: calmodulin-like [K02183]
* 129562351: calmodulin-1-like [K02183]
* CALM1 (129562550): calmodulin-1 isoform X1 [K02183]
* CALML4 (129562982): LOW QUALITY PROTEIN: calmodulin-like protein 4 [K02183]
* 129563274: calmodulin-1-like [K02183]
* 129563997: calmodulin-like [K02183]
* 129564337: calmodulin-1-like [K02183]
* NFKB1 (129562101): nuclear factor NF-kappa-B p105 subunit isoform X1 [K02580]
* NFKBIB (129546849): NF-kappa-B inhibitor beta isoform X1 [K02581]
* NGF (129541318): beta-nerve growth factor isoform X1 [K02582]
* NGFR (129544277): tumor necrosis factor receptor superfamily member 16 [K02583]
* PIK3R3 (129540801): phosphatidylinositol 3-kinase regulatory subunit gamma isoform X1 [K02649]
* PIK3R1 (129553207): phosphatidylinositol 3-kinase regulatory subunit alpha [K02649]
* PIK3R2 (129559156): phosphatidylinositol 3-kinase regulatory subunit beta [K02649]
* HRAS (129548597): GTPase HRas isoform X1 [K02833]
* GSK3B (129561928): glycogen synthase kinase-3 beta isoform X1 [K03083; EC 2.7.11.26]
* SOS1 (129539931): son of sevenless homolog 1 isoform X1 [K03099]
* SOS2 (129562678): son of sevenless homolog 2 [K03099]
* TRAF6 (129554762): TNF receptor-associated factor 6 [K03175; EC 2.3.2.27]
* NTRK1 (129540753): high affinity nerve growth factor receptor [K03176; EC 2.7.10.1]
* 129541434: Ras-related protein Rap-1A [K04353]
* RAP1A (129541813): ras-related protein Rap-1A [K04353]
* BDNF (129554712): brain-derived neurotrophic factor [K04355]
* NTF3 (129536400): neurotrophin-3 isoform X1 [K04356]
* NTRK2 (129556974): BDNF/NT-3 growth factors receptor [K04360; EC 2.7.10.1]
* GRB2 (129544725): growth factor receptor-bound protein 2 [K04364]
* BRAF (129552712): serine/threonine-protein kinase B-raf isoform X1 [K04365; EC 2.7.11.1]
* RAF1 (129547721): RAF proto-oncogene serine/threonine-protein kinase isoform X1 [K04366; EC 2.7.11.1]
* MAP2K1 (129562372): dual specificity mitogen-activated protein kinase kinase 1 isoform X1 [K04368; EC 2.7.12.2]
* MAP2K2 (129558523): dual specificity mitogen-activated protein kinase kinase 2 [K04369; EC 2.7.12.2]
* MAPK1 (129542485): mitogen-activated protein kinase 1 [K04371; EC 2.7.11.24]
* MAPK3 (129545501): mitogen-activated protein kinase 3 [K04371; EC 2.7.11.24]
* RPS6KA3 (129535177): ribosomal protein S6 kinase alpha-3 [K04373; EC 2.7.11.1]
* RPS6KA1 (129538601): ribosomal protein S6 kinase alpha-1 [K04373; EC 2.7.11.1]
* RPS6KA2 (129561129): ribosomal protein S6 kinase alpha-2 isoform X1 [K04373; EC 2.7.11.1]
* 129561149: ribosomal protein S6 kinase alpha-3-like [K04373; EC 2.7.11.1]
* RPS6KA6 (129564221): ribosomal protein S6 kinase alpha-6 isoform X1 [K04373; EC 2.7.11.1]
* ATF4 (129536687): cyclic AMP-dependent transcription factor ATF-4 [K04374]
* 129540547: LOW QUALITY PROTEIN: cyclic AMP-dependent transcription factor ATF-4-like [K04374]
* FASLG (129551094): tumor necrosis factor ligand superfamily member 6 [K04389]
* 129539810: ras-related C3 botulinum toxin substrate 1-like [K04392]
* RAC1 (129545763): ras-related C3 botulinum toxin substrate 1 isoform X1 [K04392]
* 129554914: ras-related C3 botulinum toxin substrate 1-like [K04392]
* CDC42 (129544365): cell division control protein 42 homolog [K04393]
* MAP3K1 (129553244): mitogen-activated protein kinase kinase kinase 1 isoform X1 [K04416; EC 2.7.11.25]
* MAP3K3 (129544535): mitogen-activated protein kinase kinase kinase 3 isoform X1 [K04421; EC 2.7.11.25]
* MAP3K5 (129560696): mitogen-activated protein kinase kinase kinase 5 [K04426; EC 2.7.11.25]
* MAP2K7 (129558655): dual specificity mitogen-activated protein kinase kinase 7 isoform X1 [K04431; EC 2.7.12.2]
* CRK (129541258): adapter molecule crk isoform X1 [K04438]
* CRKL (129542494): crk-like protein [K04438]
* MAPK8 (129555633): mitogen-activated protein kinase 8 isoform X1 [K04440; EC 2.7.11.24]
* MAPK9 (129559467): mitogen-activated protein kinase 9 isoform X1 [K04440; EC 2.7.11.24]
* MAPK10 (129561625): mitogen-activated protein kinase 10 [K04440; EC 2.7.11.24]
* MAPK12 (129537071): mitogen-activated protein kinase 12 isoform X1 [K04441; EC 2.7.11.24]
* MAPK11 (129537073): mitogen-activated protein kinase 11 isoform X1 [K04441; EC 2.7.11.24]
* MAPK13 (129543604): mitogen-activated protein kinase 13 [K04441; EC 2.7.11.24]
* MAPK14 (129543888): mitogen-activated protein kinase 14 isoform X1 [K04441; EC 2.7.11.24]
* 129545108: mitogen-activated protein kinase 14-like [K04441; EC 2.7.11.24]
* MAPKAPK2 (129551733): MAP kinase-activated protein kinase 2 isoform X1 [K04443; EC 2.7.11.1]
* RPS6KA5 (129563546): ribosomal protein S6 kinase alpha-5 isoform X1 [K04445; EC 2.7.11.1]
* JUN (129540610): transcription factor Jun [K04448]
* TP53 (129543141): cellular tumor antigen p53 [K04451]
* AKT2 (129546814): RAC-beta serine/threonine-protein kinase [K04456; EC 2.7.11.1]
* AKT1 (129550706): RAC-alpha serine/threonine-protein kinase [K04456; EC 2.7.11.1]
* AKT3 (129551602): RAC-gamma serine/threonine-protein kinase isoform X1 [K04456; EC 2.7.11.1]
* MAP2K5 (129563537): dual specificity mitogen-activated protein kinase kinase 5 isoform X1 [K04463; EC 2.7.12.2]
* MAPK7 (129544202): mitogen-activated protein kinase 7 isoform X1 [K04464; EC 2.7.11.24]
* PSEN1 (129562460): presenilin-1 isoform X1 [K04505; EC 3.4.23.-]
* 129539448: transforming protein RhoA-like [K04513]
* RHOA (129547838): transforming protein RhoA [K04513]
* CAMK2B (129552563): calcium/calmodulin-dependent protein kinase type II subunit beta isoform X1 [K04515; EC 2.7.11.17]
* CAMK2G (129555700): calcium/calmodulin-dependent protein kinase type II subunit gamma isoform X1 [K04515; EC 2.7.11.17]
* CAMK2A (129558512): calcium/calmodulin-dependent protein kinase type II subunit alpha [K04515; EC 2.7.11.17]
* CAMK2D (129562150): calcium/calmodulin-dependent protein kinase type II subunit delta isoform X1 [K04515; EC 2.7.11.17]
* PSEN2 (129551626): presenilin-2 isoform X1 [K04522; EC 3.4.23.-]
* IRAK1 (129564634): interleukin-1 receptor-associated kinase 1 isoform X1 [K04730; EC 2.7.11.1]
* IRAK2 (129548074): interleukin-1 receptor-associated kinase-like 2 [K04731; EC 2.7.11.1]
* IRAK3 (129536940): interleukin-1 receptor-associated kinase 3 isoform X1 [K04732; EC 2.7.11.1]
* IRAK4 (129536594): interleukin-1 receptor-associated kinase 4 isoform X1 [K04733; EC 2.7.11.1]
* NFKBIA (129550521): NF-kappa-B inhibitor alpha [K04734]
* RELA (129548767): transcription factor p65 [K04735]
* NTRK3 (129550256): NT-3 growth factor receptor isoform X1 [K05101; EC 2.7.10.1]
* PLCG2 (129547229): 1-phosphatidylinositol 4,5-bisphosphate phosphodiesterase gamma-2 [K05859; EC 3.1.4.11]
* CAMK4 (129559029): calcium/calmodulin-dependent protein kinase type IV isoform X1 [K05869; EC 2.7.11.17]
* NFKBIE (129543249): NF-kappa-B inhibitor epsilon isoform X1 [K05872]
* PRKCD (129547928): protein kinase C delta type [K06068; EC 2.7.11.13]
* PDPK1 (129545284): 3-phosphoinositide-dependent protein kinase 1 isoform X1 [K06276; EC 2.7.11.1]
* RAPGEF1 (129539680): rap guanine nucleotide exchange factor 1 isoform X1 [K06277]
* SHC1 (129541489): SHC-transforming protein 1 isoform X1 [K06279]
* ABL1 (129539895): tyrosine-protein kinase ABL1 isoform X1 [K06619; EC 2.7.10.2]
* YWHAE (129541281): 14-3-3 protein epsilon isoform X1 [K06630]
* SH2B2 (129545652): SH2B adapter protein 2 isoform X1 [K07193]
* IKBKB (129549430): inhibitor of nuclear factor kappa-B kinase subunit beta [K07209; EC 2.7.11.10]
* PTPN11 (129542192): tyrosine-protein phosphatase non-receptor type 11 isoform X1 [K07293; EC 3.1.3.48]
* 129551400: tyrosine-protein phosphatase non-receptor type 11-like [K07293; EC 3.1.3.48]
* KRAS (129537164): GTPase KRas isoform X1 [K07827]
* NRAS (129541808): GTPase NRas [K07828]
* RAP1B (129537257): ras-related protein Rap-1b [K07836]
* RIPK2 (129559967): receptor-interacting serine/threonine-protein kinase 2 [K08846; EC 2.7.11.1]
* MATK (129559431): megakaryocyte-associated tyrosine-protein kinase isoform X1 [K08888; EC 2.7.10.2]
* FOXO3 (129561025): forkhead box protein O3 [K09408]
* GAB1 (129542786): GRB2-associated-binding protein 1 isoform X1 [K09593]
* TP73 (129551456): tumor protein p73 isoform X1 [K10148]
* SORT1 (129541746): sortilin [K12388]
* NTF4 (129546565): neurotrophin-4 [K12457]
* ZNF274 (129546363): neurotrophin receptor-interacting factor homolog [K12458]
* SH2B3 (129542564): SH2B adaptor protein 1/3 [K12459]
* SH2B1 (129545484): SH2B adaptor protein 1/3 [K12459]
* KIDINS220 (129539005): ankyrin repeat-rich membrane spanning protein [K12460]
* FRS2 (129537228): fibroblast growth factor receptor substrate 2 [K12461]
* ARHGDIB (129536840): rho GDP-dissociation inhibitor 2 isoform X1 [K12462]
* ARHGDIA (129544605): rho GDP-dissociation inhibitor 1 [K12462]
* ARHGDIG (129545181): rho GDP-dissociation inhibitor 3 [K12462]
* PRDM4 (129536601): PR domain zinc finger protein 4 [K12463; EC 2.1.1.-]
* MAGED1 (129564255): melanoma-associated antigen D1 [K12464]
* BEX3 (129564456): protein BEX3 [K12465]
* IRS1 (129537506): insulin receptor substrate 1 [K16172]
* SHC2 (129558379): SHC-transforming protein 2 [K17447]
* SHC3 (129557186): SHC-transforming protein 3 [K17448]
* SHC4 (129562932): SHC-transforming protein 4 [K17449]
